EMBL GEMs Cohnella thermotolerans DSM 17683: genome-scale metabolic model of Cohnella thermotolerans DSM 17683
Built automatically with CarveMe from the RefSeq genome (Machado et al. 2018, PMID 30192979).

The model has 1650 reactions, 1188 metabolites and 889 genes. Metabolites by compartment: cytosol 824, extracellular space 195, periplasm 169.
The model file names no subsystems; reactions are grouped by the subsystem or pathway that their identifiers have in BiGG, VMH, KEGG or MetaCyc, so a group may be only a fragment of its pathway.

Subsystems (reactions, genes):
- Exchange and demand reactions: 199, 0
- Cofactor and Prosthetic Group Biosynthesis: 109, 101
- Alternate Carbon Metabolism: 102, 102
- Transport, Inner Membrane: 101, 76
- Cell Envelope Biosynthesis: 101, 50
- Glycerophospholipid metabolism: 96, 16
- Transport: 96, 123
- Nucleotide Salvage Pathway: 95, 65
- Transport, Outer Membrane Porin: 84, 2
- Membrane Lipid Metabolism: 48, 17
- Transport, extracellular: 31, 19
- Inorganic Ion Transport and Metabolism: 31, 19
- Arginine and proline metabolism: 30, 34
- Methionine Metabolism: 26, 16
- Purine and Pyrimidine Biosynthesis: 23, 20
- Glycolysis / Gluconeogenesis: 22, 32
- Amino acids and related molecules: 22, 18
- Tyrosine, Tryptophan, and Phenylalanine Metabolism: 21, 28
- Reactions with no subsystem: 19, 14
- Valine, leucine, and isoleucine metabolism: 18, 16
- Murein Recycling: 16, 10
- Cysteine Metabolism: 14, 17
- Threonine and Lysine Metabolism: 14, 16
- Oxidative Phosphorylation: 14, 21
- Nucleotides and nucleic acids: 12, 8
- Citric Acid Cycle: 12, 16
- Carbohydrates and related molecules: 12, 16
- Pentose phosphate pathway: 12, 14
- Transport, Outer Membrane: 11, 2
- Histidine metabolism: 11, 15
- Glycine and Serine Metabolism: 9, 10
- Murein Biosynthesis: 9, 5
- Pyruvate metabolism: 8, 5
- Folate Metabolism: 8, 6
- Phosphate and sulfur: 8, 2
- Amino Acid Metabolism: 7, 6
- Lipids: 7, 11
- Valine, leucine and isoleucine degradation: 7, 6
- PHAs Metabolism: 6, 1
- Mannan Metabolism: 6, 2
- Aromatic Compounds Degradation, B Ketoadipate pathway: 5, 3
- Alanine and Aspartate Metabolism: 5, 10
- Sulfur metabolism: 5, 3
- Methylglyoxal Metabolism: 5, 8
- Vitamins and Cofactor Biosynthesis: 5, 6
- Nitrogen metabolism: 4, 5
- 4 hydroxyphenylacetate catabolism: 4, 2
- Fatty acid synthesis: 4, 7
- Fructose and mannose metabolism: 4, 6
- Galactose metabolism: 4, 2
- Xylan Metabolism: 4, 4
- Glyoxylate and dicarboxylate metabolism: 4, 4
- Anaplerotic Reactions: 4, 4
- NAD Metabolism: 4, 2
- Lipopolysaccharide Biosynthesis / Recycling: 4, 0
- Aromatic Acid Breakdown: 3, 3
- Nucleotide Metabolism: 3, 3
- Glycerolipid metabolism: 3, 3
- Glycine, serine and threonine metabolism: 3, 0
- Membrane bioenergetics: 3, 4
- Pyrimidine catabolism: 3, 3
- Fatty acid activation: 3, 1
- TCA cycle: 3, 3
- Glycolysis: 2, 2
- Fatty Acid Degradation: 2, 3
- Nucleotides: 2, 2
- Starch and sucrose metabolism: 2, 2
- Butanoate metabolism: 2, 3
- Aromatic Compound degradation: 2, 0
- Pyrimidine metabolism: 2, 2
- Folate biosynthesis: 2, 2
- Riboflavin metabolism: 2, 2
- Fatty Acid Metabolism: 2, 0
- Energy Metabolism: 2, 0
- Central Metabolism: 2, 4
- Glutamate metabolism: 2, 4
- Glyoxylate Metabolism: 2, 2
- Purine metabolism: 2, 2
- Putative Transporters: 2, 1
- Laminarine Metabolism: 2, 2
- Mannitol Metabolism: 2, 1
- Biomass and maintenance functions: 2, 3
- Gluconeogenesis: 2, 0
- Urea cycle and metabolism of amino groups: 1, 1
- Carbohydrate Metabolism: 1, 0
- Vitamins & Cofactor Biosynthesis: 1, 1
- Propanoate metabolism: 1, 1
- Coenzymes and prosthetic groups: 1, 1
- Purine metabolism (De novo): 1, 2
- Stickland Reaction: 1, 1
- Redox Metabolism: 1, 1
- Ubiquinone Biosynthesis: 1, 0
- Starch metabolism: 1, 1
- Urea cycle/amino group metabolism: 1, 1
- Alternate Carbon and Nitrogen source, Amines and Polyamines Metabolism: 1, 1
- UTP/CTP de novo Synthesis: 1, 1
- Iron uptake and metabolism: 1, 0
- Respiratory chain: 1, 0
- One carbon pool by folate: 1, 0
- Glycogen Metabolism: 1, 1
- Calvin cycle/Pentose phosphate pathway: 1, 1
- Glutathione metabolism: 1, 2
- Tyrosine metabolism: 1, 2
- Fatty acid elongation: 1, 7
- 1 2 Propanediol Catabolism: 1, 1
- Inositol Metabolism: 1, 1
- Wood Ljungadhl Pathway: 1, 0
- Nicotinate and nicotinamide metabolism: 1, 1
- Nitrite metabolism: 1, 1
- Photorespiration/Glyoxylate Degredation: 1, 1
- Respiration: 1, 1
- Vitamin B6 metabolism: 1, 1
- ATP-driven transport: 1, 3
- Raffinose Metabolism: 1, 3
- Alternate Carbon source: 1, 1
- Pentose and glucuronate interconversions: 1, 1
- PEP-dependent transporter: 1, 0
- Secondary transporters: 1, 0
- Glycogen and sucrose metabolism: 1, 0
- Oxidoreduction of electron transfer metabolites: 1, 1
- Sulfur Cysteine and methionine metabolism: 1, 1
- Lipopolysaccharide biosynthesis: 1, 1
- Cofactor and Prosthetic Group Metabolism: 1, 3
- Glycine, serine, alanine, and threonine metabolism: 1, 0
- Tryptophan metabolism: 1, 5
- Aminosugar metabolism: 1, 1
- Aromatic Compounds Degradation, Toluene Pathway: 1, 0

Biomass reaction Biomass reaction: 0.000215957 10-Formyltetrahydrofolate + 0.497466 L-Alanine + 0.000215957 S-Adenosyl-L-methionine + 0.286451 L-Arginine + 0.233442 L-Asparagine + 0.233442 L-Aspartate + 52.4155 ATP + 0.00504062 Calcium + 0.00504062 Chloride + 0.000557809 Coenzyme A + 9.68419e-05 Co2+ + 0.129292 CTP + 0.000686609 Cu2+ + 0.0886878 L-Cysteine + 0.0253397 DATP + 0.0261638 DCTP + 0.0261638 DGTP + 0.0253397 DTTP + 0.000215957 Flavin adenine dinucleotide oxidized + 0.00650293 Fe2+ + 0.00756142 Fe3+ + 0.254849 L-Glutamine + 0.254849 L-Glutamate + 0.59329 Glycine + 0.208303 GTP + 47.0666 H2O + 0.0917461 L-Histidine + 0.281354 L-Isoleucine + 0.189029 Potassium + 0.436303 L-Leucine + 0.332324 L-Lysine + 0.148832 L-Methionine + 0.00840103 Magnesium + 0.000215957 5,10-Methylenetetrahydrofolate + 0.000669178 Mn2+ + 9.68419e-05 Menaquinol 8 + 0.00177318 Nicotinamide adenine dinucleotide + 0.000432883 Nicotinamide adenine dinucleotide phosphate + 0.179414 L-Phenylalanine + 0.214074 L-Proline + 0.000215957 Pyridoxal 5'-phosphate + 0.000215957 Riboflavin + 0.208977 L-Serine + 0.004201 Sulfate + 0.000215957 5,6,7,8-Tetrahydrofolate + 0.000215957 Thiamine diphosphate + 0.245675 L-Threonine + 0.0550478 L-Tryptophan + 0.133541 L-Tyrosine + 0.0968419 Undecaprenyl-diphospho-N-acetylmuramoyl-(N-acetylglucosamine)-L-ala-D-glu-meso-2,6-diaminopimeloyl-D-ala-D-ala + 0.139553 UTP + 0.409798 L-Valine + 0.000330231 Zinc => 52.2462 ADP + 52.2462 H+ + 52.242 Phosphate + 0.749462 Diphosphate